# TGF-beta signaling pathway - Eulemur rufifrons (Bennett's brown lemur)
KEGG pathway eruf04350
Organism: Eulemur rufifrons (Bennett's brown lemur) (Eukaryotes > Animals > Mammals > Primates)
Projected from a reference pathway through KEGG orthologs, so not all of it need apply to this organism.
Only part of this genome's gene assignments is listed here.
Class: Environmental Information Processing > Signal transduction

## Interactions and regulation (reference wiring, genes placed by orthology)
- Key: -> activation, -| inhibition, => induced expression, =| repressed expression, --- binding, -+- dissociation, ..> indirect effect, -/- lost interaction, ... state change.
- BMP2/BMP4/BMP6 -> BMPR1A/BMPR1B/ACVR1
- BMPR1A/BMPR1B/ACVR1 -> SMAD1/SMAD5/SMAD9 (phosphorylation)
- BMPR1A/BMPR1B/ACVR1 --- BMPR2/ACVR2A; the complex of HJV + NEO1
- the complex of SMAD4 + SMAD1/SMAD5/SMAD9 => HAMP
- Fe3+ -> TFRC
- TFRC -> the complex of TFR2 + 138399112 [HFE]
- the complex of TFR2 + 138399112 [HFE] --- HJV
- NEO1 --- HJV
- RGMA --- BMPR1A/BMPR1B/ACVR1
- SMAD1/SMAD5/SMAD9 -> SMAD4
- 138399112 [HFE] --- TFR2
- GREM1/GREM2 -| BMP2 group (BMP2, BMP4, BMP5, BMP6, BMP7, BMP8A, BMP8B, GDF5, GDF6, GDF7, AMH)
- BMP2 group -> BMPR2/AMHR2
- NBL1 -| BMP2 group
- CHRD -| BMP2 group
- BMP2/BMP4 -> BMPR1A/BMPR1B/ACVR1
- NOG -| BMP2 group
- BAMBI -| BMPR1A/BMPR1B/ACVR1
- the complex of SMAD4 + SMAD1/SMAD5/SMAD9 => ID2/ID3/ID4
- MAPK3/MAPK1 -| SMAD1/SMAD5/SMAD9; SMAD2/SMAD3
- SMAD2/SMAD3 -> SMAD4
- TMEM53 -| SMAD1/SMAD5/SMAD9
- LEMD3 -| SMAD1/SMAD5/SMAD9; SMAD2/SMAD3
- THBS1 -| LTBP1
- LTBP1 -| TGFB1/TGFB2/TGFB3
- TGFB1/TGFB2/TGFB3 -> TGFBR2
- TGFBR2 -> RHOA/138383971 [RHOA]; PPP2R1A group (PPP2R1A, PPP2R1B, PPP2CA, PPP2CB)
- PPP2R1A group -> RPS6KB2/RPS6KB1 (dephosphorylation)
- RHOA/138383971 [RHOA] -> ROCK1
- DCN -| TGFB1/TGFB2/TGFB3
- IFNG -> SMAD6 (indirect effect)
- SMAD6 -| SMAD2/SMAD3; SMAD1/SMAD5/SMAD9
- TNF -> SMAD6 (indirect effect)
- BAMBI -| TGFBR1
- TGFBR1 -> SMAD2/SMAD3 (phosphorylation)
- ZFYVE9/ZFYVE16 -+- SMAD2/SMAD3
- the complex of SMAD4 + SMAD2/SMAD3 -> the complex of TFDP1 + E2F4/E2F5 + RBL1
- the complex of TFDP1 + E2F4/E2F5 + RBL1 =| MYC
- MYC -| 138387323 [CDKN2B]
- the complex of SKP1 + CUL1 + RBX1 -| SMAD2/SMAD3
- SKI --- the complex of NCOR1 + SKIL + HDAC1/HDAC2 + SIN3A
- the complex of SKI + NCOR1 + SKIL + HDAC1/HDAC2 + SIN3A -| SMAD4
- FMOD -| TGFB1/TGFB2/TGFB3
- EMP3 --- TGFBR2
- LRRC32/NRROS -> TGFB1/TGFB2/TGFB3 (binding/association)
- TGIF2 -| SMAD2/SMAD3
- the complex of SP1 + CREBBP/EP300 => 138387323 [CDKN2B]
- FST -| INHBA/INHBC/INHBE
- INHBA/INHBC/INHBE -> ACVR2A/ACVR2B
- INHBA/INHBC/INHBE -| TGFB1/TGFB2/TGFB3; NODAL
- NODAL -> ACVR2A/ACVR2B
- 138393443 [LEFTY] -| TGFB1/TGFB2/TGFB3; NODAL
- IGSF1 -| ACVR1/ACVR1B
- ACVR1/ACVR1B -> SMAD2/SMAD3 (phosphorylation)
- BAMBI -| ACVR1/ACVR1B
- ACVR1B/ACVR1C -> SMAD2/SMAD3 (phosphorylation)
- the complex of SMAD4 + SMAD2/SMAD3 => PITX2

## Genes
- SKP1 (138393035): S-phase kinase-associated protein 1 [K03094]
- TNF (138395379): tumor necrosis factor superfamily, member 2 [K03156]
- CUL1 (138376847): cullin 1 [K03347]
- PPP2R1A (138374164): serine/threonine-protein phosphatase 2A regulatory subunit A [K03456]
- PPP2R1B (138385140): serine/threonine-protein phosphatase 2A regulatory subunit A [K03456]
- RBX1 (138396439): E3 ubiquitin-protein ligase RBX1 [K03868; EC 2.3.2.32]
- MAPK3 (138394041): mitogen-activated protein kinase 1/3 [K04371; EC 2.7.11.24]
- MAPK1 (138401920): mitogen-activated protein kinase 1/3 [K04371; EC 2.7.11.24]
- MYC (138381280): Myc proto-oncogene protein [K04377]
- PPP2CA (138393038): serine/threonine-protein phosphatase 2A catalytic subunit [K04382; EC 3.1.3.16]
- PPP2CB (138393771): serine/threonine-protein phosphatase 2A catalytic subunit [K04382; EC 3.1.3.16]
- TGFBR2 (138388072): TGF-beta receptor type-2 [K04388; EC 2.7.11.30]
- CREBBP (138394717): E1A/CREB-binding protein [K04498; EC 2.3.1.48]
- EP300 (138397459): E1A/CREB-binding protein [K04498; EC 2.3.1.48]
- SMAD2 (138383299): mothers against decapentaplegic homolog 2 [K04500]
- SMAD4 (138383283): mothers against decapentaplegic homolog 4 [K04501]
- 138383971: Ras homolog gene family, member A [K04513]
- RHOA (138388160): Ras homolog gene family, member A [K04513]
- ROCK1 (138383483): Rho-associated protein kinase 1 [K04514; EC 2.7.11.39]
- NCOR1 (138391858): nuclear receptor co-repressor 1 [K04650]
- CHRD (138387979): chordin [K04657]
- NOG (138391449): noggin [K04658]
- DCN (138396323): decorin [K04660]
- FST (138397928): follistatin [K04661]
- BMP4 (138380252): bone morphogenetic protein 4 [K04662]
- BMP5 (138395370): bone morphogenetic protein 5 [K04663]
- GDF5 (138401004): growth differentiation factor 5 [K04664]
- AMH (138402156): anti-mullerian hormone [K04665]
- NODAL (138376584): nodal [K04666]
- INHBA (138376867): inhibin beta A chain [K04667]
- 138393443: left-right determination factor 2-like isoform X1 [K04668]
- ACVR2A (138374850): activin receptor type-2A [K04670; EC 2.7.11.30]
- BMPR2 (138393258): bone morphogenetic protein receptor type-2 [K04671; EC 2.7.11.30]
- AMHR2 (138397166): anti-mullerian hormone receptor type-2 [K04672; EC 2.7.11.30]
- BMPR1A (138376000): bone morphogenetic protein receptor type-1A [K04673; EC 2.7.11.30]
- TGFBR1 (138388434): TGF-beta receptor type-1 [K04674; EC 2.7.11.30]
- ACVR1 (138373944): activin receptor type-1 [K04675; EC 2.7.11.30]
- SMAD1 (138399117): mothers against decapentaplegic homolog 1 [K04676]
- SMAD6 (138375135): mothers against decapentaplegic homolog 6 [K04677]
- ZFYVE9 (138389524): MAD, mothers against decapentaplegic interacting protein [K04679]
- ZFYVE16 (138398403): MAD, mothers against decapentaplegic interacting protein [K04679]
- RBL1 (138400806): retinoblastoma-like protein 1 [K04681]
- E2F4 (138373984): transcription factor E2F4/5 [K04682]
- E2F5 (138381775): transcription factor E2F4/5 [K04682]
- TFDP1 (138382852): transcription factor Dp-1 [K04683]
- SP1 (138396338): transcription factor Sp1 [K04684]
- 138387323: cyclin-dependent kinase inhibitor 2B [K04685]
- PITX2 (138375502): paired-like homeodomain transcription factor 2 [K04686]
- IFNG (138396723): interferon gamma [K04687]
- RPS6KB2 (138384686): ribosomal protein S6 kinase beta [K04688; EC 2.7.11.1]
- RPS6KB1 (138392048): ribosomal protein S6 kinase beta [K04688; EC 2.7.11.1]
- HDAC1 (138390563): histone deacetylase 1/2 [K06067; EC 3.5.1.98]
- HDAC2 (138395159): histone deacetylase 1/2 [K06067; EC 3.5.1.98]
- TFRC (138387942): transferrin receptor [K06503]
- NEO1 (138391915): neogenin [K06766]
- FBN1 (138392957): fibrillin 1 [K06825]
- FMOD (138375623): fibromodulin [K08121]
- BAMBI (138375322): BMP and activin membrane-bound inhibitor [K10162]
- SIN3A (138391741): paired amphipathic helix protein Sin3a [K11644]
- TGFB1 (138374428): transforming growth factor beta-1 [K13375]
- TGFB2 (138375722): transforming growth factor beta-2 [K13376]
- TGFB3 (138380743): transforming growth factor beta-3 [K13377]
- ACVR1B (138397089): activin receptor type-1B [K13567; EC 2.7.11.30]
- ACVR1C (138386144): activin receptor type-1C [K13568; EC 2.7.11.30]
- BMPR1B (138393946): bone morphogenetic protein receptor type-1B [K13578; EC 2.7.11.30]
- ACVR2B (138386777): activin receptor type-2B [K13596; EC 2.7.11.30]
- BMP6 (138398744): bone morphogenetic protein 6 [K16620]
- BMP7 (138400918): bone morphogenetic protein 7 [K16621]
- BMP8A (138389401): bone morphogenetic protein 8 [K16622]
- BMP8B (138389405): bone morphogenetic protein 8 [K16622]
- SMAD5 (138393050): mothers against decapentaplegic homolog 5 [K16790]
- SMAD9 (138382749): mothers against decapentaplegic homolog 9 [K16791]
- THBS1 (138393562): thrombospondin 1 [K16857]
- ID2 (138399806): DNA-binding protein inhibitor ID2 [K17693]
- ID3 (138389232): DNA-binding protein inhibitor ID3 [K17694]
- ID4 (138398888): DNA-binding protein inhibitor ID4 [K17695]
- SKIL (138386496): Ski-like protein [K18499]
- LEMD3 (138396392): inner nuclear membrane protein Man1 [K19410]
- TGIF2 (138401229): homeobox protein TGIF2 [K19553]
- NBL1 (138389198): neuroblastoma suppressor of tumorigenicity 1 [K19558]
- LTBP1 (138400191): latent transforming growth factor beta binding protein 1 [K19559]
- GDF6 (138381737): growth differentiation factor 6 [K20012]
- GDF7 (138400147): growth differentiation factor 7 [K20013]
- BMP2 (138400840): bone morphogenetic protein 2 [K21283]
- INHBC (138397392): inhibin beta C chain [K22688]
- INHBE (138397393): inhibin beta E chain [K22689]
- RGMA (138381491): repulsive guidance molecule A [K23096]
- HJV (138390853): hemojuvelin [K23100]
- HAMP (138374398): hepcidin [K23106]
- GREM1 (138377240): gremlin [K23318]
- GREM2 (138393469): gremlin [K23318]
- THSD4 (138374915): thrombospondin type-1 domain-containing protein 4 [K23377]
- SMAD3 (138392131): mothers against decapentaplegic homolog 3 [K23605]
- TFR2 (138394458): transferrin receptor protein 2 [K23910]
- IGSF1 (138379110): immunoglobulin superfamily member 1 [K26168]
- EMP3 (138374697): epithelial membrane protein 3 [K26257]
- LRRC32 (138383984): transforming growth factor beta activator LRRC32 [K26316]
- NRROS (138386370): transforming growth factor beta activator LRRC33 [K26317]
- SKI (138379573): Ski oncogene [K26503]
- 138399112: hereditary hemochromatosis protein [K26535]
- TMEM53 (138390604): transmembrane protein 53 [K28359]
